Glycolysis in Gymnodinialimonas ceratoperidinii

Class: Carbohydrate degradation. Proteins placed by automatic annotation (unreviewed entries).

Sub-pathway: D-glyceraldehyde 3-phosphate and glycerone phosphate from D-glucose
Step 2 of 4: glucose-6-phosphate isomerase (EC 5.3.1.9). Genes: pgi (KYE46_11820, A0A8F6YBV8)
  alpha-D-glucose 6-phosphate = beta-D-fructose 6-phosphate [RHEA:11816]

Sub-pathway: D-glyceraldehyde 3-phosphate from glycerone phosphate
Step 1 of 1: triose-phosphate isomerase (EC 5.3.1.1). Genes: tpiA (KYE46_11340, A0A8F6TT96)
  D-glyceraldehyde 3-phosphate = dihydroxyacetone phosphate [RHEA:18585]

Sub-pathway: pyruvate from D-glyceraldehyde 3-phosphate
Step 2 of 5: phosphoglycerate kinase (EC 2.7.2.3). Genes: pgk (KYE46_12965, A0A8F6TVB4)
  (2R)-3-phosphoglycerate + ATP = (2R)-3-phospho-glyceroyl phosphate + ADP [RHEA:14801]
Step 3 of 5: phosphoglycerate mutase (2,3-diphosphoglycerate-dependent) (EC 5.4.2.11); phosphoglycerate mutase (2,3-diphosphoglycerate-independent) (EC 5.4.2.12). Genes: gpmI (KYE46_00865, A0A8F6TWB0)
  (2R)-2-phosphoglycerate = (2R)-3-phosphoglycerate [RHEA:15901]
Step 4 of 5: phosphopyruvate hydratase (EC 4.2.1.11). Genes: eno (KYE46_12645, A0A8F6TVQ0)
  (2R)-2-phosphoglycerate = phosphoenolpyruvate + H2O [RHEA:10164]
